EMBL GEMs Desulfosarcina cetonica JCM 12296: Pentose phosphate pathway
Organism: Desulfosarcina cetonica JCM 12296
4 reactions and 3 genes.
The model file names no subsystems; reactions are grouped by the subsystem or pathway that their identifiers have in BiGG, VMH, KEGG or MetaCyc, so a group may be only a fragment of its pathway.

1. Ribose-5-phosphate isomerase (RPI), EC 5.3.1.6
   Alpha-D-Ribose 5-phosphate <=> D-Ribulose 5-phosphate  (cytosol)
   Genes: WP_054688644.1

2. Ribulose 5-phosphate 3-epimerase (RPE), EC 5.1.3.1
   D-Ribulose 5-phosphate <=> D-Xylulose 5-phosphate  (cytosol)
   Genes: WP_054695214.1

3. Transketolase (TKT1), EC 2.2.1.1
   Alpha-D-Ribose 5-phosphate + D-Xylulose 5-phosphate <=> Glyceraldehyde 3-phosphate + Sedoheptulose 7-phosphate  (cytosol)

4. Transaldolase (TALA), EC 2.2.1.2
   Glyceraldehyde 3-phosphate + Sedoheptulose 7-phosphate <=> D-Erythrose 4-phosphate + D-Fructose 6-phosphate  (cytosol)
   Genes: WP_054699261.1